Glycerol fermentation in Lachancea nothofagi CBS 11611

Class: Polyol metabolism. Proteins placed by automatic annotation (unreviewed entries).

Sub-pathway: glycerone phosphate from glycerol (oxidative route)
Step 2 of 2: glycerone kinase (EC 2.7.1.29); triokinase (EC 2.7.1.28). Genes: LANO_0G13344G (A0A1G4KK67)
  dihydroxyacetone + ATP = dihydroxyacetone phosphate + ADP + H(+) [RHEA:15773]
  D-glyceraldehyde + ATP = D-glyceraldehyde 3-phosphate + ADP + H(+) [RHEA:13941]
